One subsystem of AGORA2 Prevotella conceptionensis 9403948, a genome-scale metabolic model of Prevotella conceptionensis 9403948, version 2.01: 15 reactions and 41 genes.
Reactions are grouped by the subsystem they have in other AGORA2 strains.

1. aspartate kinase, irreversible
   L-aspartate + ATP => 4-Phospho-L-aspartate + ADP  (cytoplasm)
   Genes: 1197728.3.2024.peg or 1197728.3.2223.peg

2. aspartate-semialdehyde dehydrogenase, EC 1.2.1.11
   L-Aspartate 4-semialdehyde + NADP+ + phosphate <=> 4-Phospho-L-aspartate + H+ + NADPH  (cytoplasm)
   Genes: 1197728.3.2578_2.peg
   MetaNetX MNXR832

3. homoserine dehydrogenase (NADH), EC 1.1.1.3
   L-homoserine + NAD+ <=> L-Aspartate 4-semialdehyde + H+ + NADH  (cytoplasm)
   Genes: 1197728.3.2024_1.peg
   MetaNetX MNXR3044

4. homoserine dehydrogenase (NADPH), EC 1.1.1.3
   L-homoserine + NADP+ <=> L-Aspartate 4-semialdehyde + H+ + NADPH  (cytoplasm)
   Genes: 1197728.3.2024.peg
   MetaNetX MNXR3045

5. homoserine kinase, EC 2.7.1.39
   ATP + L-homoserine => ADP + H+ + O-phosphonato-L-homoserine(2-)  (cytoplasm)
   Genes: 1197728.3.2025_7.peg
   Rhea 13988; KEGG R01771; MetaNetX MNXR100737

6. Threonine Synthase, EC 4.2.3.1
   H2O + O-phosphonato-L-homoserine(2-) => phosphate + L-threonine  (cytoplasm)
   Genes: 1197728.3.2026.peg
   KEGG R01466; MetaNetX MNXR104846

7. L-threonine dehydrogenase, EC 1.1.1.103
   NAD+ + L-threonine => L-2-amino-3-oxobutanoic acid + H+ + NADH  (cytoplasm)
   Genes: 1197728.3.2084.peg or 1197728.3.2085.peg
   MetaNetX MNXR69968

8. glycine C-acetyltransferase, EC 2.3.1.29
   Acetyl-CoA + Glycine <=> L-2-amino-3-oxobutanoic acid + CoA  (cytoplasm)
   Genes: 1197728.3.2086_4.peg or 1197728.3.2796_5.peg
   MetaNetX MNXR69171

9. 3-Phospho-D-glycerateNAD+ 2-oxidoreductase, EC 1.1.1.95
   3-Phospho-D-glycerate + NAD+ <=> 3-phosphonatooxypyruvate(3-) + H+ + NADH  (cytoplasm)
   Genes: 1197728.3.1165.peg or 1197728.3.2965.peg
   MetaNetX MNXR4184

10. Phosphoserine Transaminase, EC 2.6.1.52
   3-phosphonatooxypyruvate(3-) + L-glutamate => 2-Oxoglutarate + O-Phospho-L-serine  (cytoplasm)
   Genes: 1197728.3.2966_2.peg
   Rhea 14332; KEGG R04173; MetaNetX MNXR103225

11. Phosphoserine Phosphatase (L-Serine), EC 3.1.3.3
   H2O + O-Phospho-L-serine => phosphate + L-serine  (cytoplasm)
   Genes: 1197728.3.114_4.peg or 1197728.3.1390_4.peg or 1197728.3.1477_4.peg or 1197728.3.1801_4.peg or 1197728.3.1824_4.peg or 1197728.3.1899_4.peg or 1197728.3.1905_4.peg or 1197728.3.1907_4.peg or 1197728.3.2440_4.peg or 1197728.3.2546_4.peg or 1197728.3.2795_4.peg or 1197728.3.2799_4.peg or 1197728.3.2817_4.peg or 1197728.3.294_4.peg or 1197728.3.3487_4.peg or 1197728.3.417_4.peg or 1197728.3.418_4.peg or 1197728.3.72_4.peg or 1197728.3.729_4.peg or 1197728.3.791_4.peg or 1197728.3.96_4.peg
   Rhea 21211; KEGG R00582; MetaNetX MNXR103260

12. Glycine Hydroxymethyltransferase, Reversible, EC 2.1.2.1
   L-serine + 5,6,7,8-Tetrahydrofolate <=> Glycine + H2O + 5,10-Methylenetetrahydrofolate  (cytoplasm)
   Genes: 1197728.3.1061.peg
   Rhea 15484; KEGG R00945; MetaNetX MNXR100142

13. glycine-cleavage complex, EC 1.4.4.2
   Glycine + H+ + Lipoylprotein => S-Aminomethyldihydrolipoylprotein + CO2  (cytoplasm)
   Genes: g.25401.CDS.3267 or g.25401.CDS.3593
   MetaNetX MNXR55549

14. glycine cleavage complex, EC 2.1.2.10
   S-Aminomethyldihydrolipoylprotein + 5,6,7,8-Tetrahydrofolate => Dihydrolipolprotein + 5,10-Methylenetetrahydrofolate + Ammonium  (cytoplasm)
   Genes: (g.25401.CDS.3605 and g.25401.CDS.3737) or g.25401.CDS.396
   MetaNetX MNXR82977

15. glycine-cleavage complex, EC 1.8.1.4
   Dihydrolipolprotein + NAD+ => H+ + Lipoylprotein + NADH  (cytoplasm)
   Genes: g.25401.CDS.3216 or (g.25401.CDS.3737 and unknown gene) or (g.25401.CDS.3267 and g.25401.CDS.3593 and g.25401.CDS.3737)
   MetaNetX MNXR2572

Subsystem: Glycine, serine, alanine, and threonine metabolism